Pyrimidine catabolism in Albimonas pacifica CGMCC 1 11030
Subsystem of EMBL GEMs Albimonas pacifica CGMCC 1 11030, a genome-scale metabolic model of Albimonas pacifica CGMCC 1 11030. It holds 3 reactions and 4 genes.
The model file names no subsystems; reactions are grouped by the subsystem or pathway that their identifiers have in BiGG, VMH, KEGG or MetaCyc, so a group may be only a fragment of its pathway.

- 5,6-dihydrouracil + H2O => H+ + N-Carbamoyl-beta-alanine in the cytosol. Dihydropyrimidinase (5,6-dihydrouracil) (EC 3.5.2.2), encoded by WP_092862982.1.
- 2 H+ + H2O + N-Carbamoyl-beta-alanine => Beta-Alanine + CO2 + Ammonium in the cytosol. B-ureidopropionase (EC 3.5.1.6), encoded by WP_092865621.1.
- 5,6-dihydrouracil + NADP+ <=> H+ + NADPH + Uracil in the cytosol. Dihydrouracil dehydrogenase (NADP) (EC 1.3.1.2), encoded by WP_092861492.1 or WP_092865615.1.